Protein ubiquitination in Trichinella britovi

Class: Protein modification. Proteins placed by automatic annotation (unreviewed entries).

Other members. Genes: DDB1 (T03_18045, A0A0V1CAM5), Rnf40 (T03_4657, A0A0V1CBK5), SMTNL2 (T03_16825, A0A0V1CCY7), Ubr3 (T03_1167, A0A0V1CEN5), rpm-1 (T03_17554, A0A0V1CFC7), Anapc5 (T03_1871, A0A0V1CHH8), Wwp2 (T03_10401, A0A0V1CHN1), UBR1 (T03_12871, A0A0V1CI28), Ube4b (T03_319, A0A0V1CM80), Skp1 (T03_7833, A0A0V1CPI2), Nedd4 (T03_17292, A0A0V1CPQ2), Crbn (T03_6402, A0A0V1CPZ4), skp1 (T03_16964, A0A0V1CQ30), Rnf185 (T03_7819, A0A0V1CQG1), HUWE1 (T03_4308, A0A0V1CVR8), siah1 (T03_4449, A0A0V1CXN0), KLHL3 (T03_8228, A0A0V1CY71), RNF146B (T03_4442, A0A0V1CYR1), Wwp2 (T03_7414, A0A0V1CZ41), Prpf19 (T03_10229, A0A0V1D447), TRIP12 (T03_13902, A0A0V1D617), VPRBP (T03_15605, A0A0V1D890), Cbl (T03_11578, A0A0V1DBF7), DCAF13 (T03_9885, A0A0V1DC26), UBA1 (T03_1264, A0A0V1DDU8)
